L-glutamate degradation via mesaconate pathway in Mesorhizobium prunaredense

Class: Amino-acid degradation. Proteins placed by automatic annotation (unreviewed entries).

Sub-pathway: acetate and pyruvate from L-glutamate
Step 2 of 4: methylaspartate ammonia-lyase (EC 4.3.1.2). Genes: BQ8794_240307 (A0A1R3V883)
  (2S,3S)-3-methyl-L-aspartate = mesaconate + NH4(+) [RHEA:12829]
